UMP biosynthesis via salvage pathway in Falsiroseomonas algicola

Class: Pyrimidine metabolism. Proteins placed by automatic annotation (unreviewed entries).

Sub-pathway: UMP from uracil
Step 1 of 1: uracil phosphoribosyltransferase (EC 2.4.2.9). Genes: upp (G3576_04635, A0A6M1LG98)
  UMP + diphosphate = 5-phospho-alpha-D-ribose 1-diphosphate + uracil [RHEA:13017]
